TRNA-queuosine biosynthesis in Piscinibacter aquaticus

Class: tRNA modification. Proteins placed by automatic annotation (unreviewed entries).

Member: preQ1 synthase (EC 1.7.1.13). Genes: queF (FSC37_07290, A0A5C6U013)
  7-aminomethyl-7-carbaguanine + 2 NADP(+) = 7-cyano-7-carbaguanine + 2 NADPH + 3 H(+) [RHEA:13409]
